Organism: Eikenella longinqua. Proteins placed by automatic annotation (unreviewed entries).

Sub-pathway: 7,8-dihydrofolate from 2-amino-4-hydroxy-6-hydroxymethyl-7,8-dihydropteridine diphosphate and 4-aminobenzoate
Step 1 of 2: dihydropteroate synthase (EC 2.5.1.15). Genes: A7P95_05650 (A0A1A9RW56)
  (7,8-dihydropterin-6-yl)methyl diphosphate + 4-aminobenzoate = 7,8-dihydropteroate + diphosphate [RHEA:19949]
Step 2 of 2: tetrahydrofolate synthase (EC 6.3.2.17); dihydrofolate synthase (EC 6.3.2.12). Genes: A7P95_10215 (A0A1A9RV55)
  (6S)-5,6,7,8-tetrahydrofolyl-(gamma-L-Glu)(n) + L-glutamate + ATP = (6S)-5,6,7,8-tetrahydrofolyl-(gamma-L-Glu)(n+1) + ADP + phosphate + H(+) [RHEA:10580]
  7,8-dihydropteroate + L-glutamate + ATP = 7,8-dihydrofolate + ADP + phosphate + H(+) [RHEA:23584]
  (6R)-5,10-methylenetetrahydrofolyl-(gamma-L-Glu)(n) + L-glutamate + ATP = (6R)-5,10-methylenetetrahydrofolyl-(gamma-L-Glu)(n+1) + ADP + phosphate + H(+) [RHEA:51912]
  10-formyltetrahydrofolyl-(gamma-L-Glu)(n) + L-glutamate + ATP = 10-formyltetrahydrofolyl-(gamma-L-Glu)(n+1) + ADP + phosphate + H(+) [RHEA:51904]

Sub-pathway: 5,6,7,8-tetrahydrofolate from 7,8-dihydrofolate
Step 1 of 1: dihydrofolate reductase (EC 1.5.1.3). Genes: A7P95_08855 (A0A1A9RUX1)
  (6S)-5,6,7,8-tetrahydrofolate + NADP(+) = 7,8-dihydrofolate + NADPH + H(+) [RHEA:15009]

Not placed at a step:
Other members. Genes: A7P95_05525 (A0A1A9RYU6)

Pathway: tetrahydrofolate biosynthesis (cofactor biosynthesis) in Eikenella longinqua.
